# Glycolysis / Gluconeogenesis - Halosquirtibacter xylanolyticus
KEGG pathway hxy00010
Organism: Halosquirtibacter xylanolyticus (Prokaryotes > Bacteria > Bacteroidota > Halosquirtibacter)
Projected from a reference pathway through KEGG orthologs, so not all of it need apply to this organism.
Only part of this genome's gene assignments is listed here.
Class: Metabolism > Carbohydrate metabolism

Glycolysis is the process of converting glucose into pyruvate and generating small amounts of ATP (energy) and NADH (reducing power). It is a central pathway that produces important precursor metabolites: six-carbon compounds of glucose-6P and fructose-6P and three-carbon compounds of glycerone-P, glyceraldehyde-3P, glycerate-3P, phosphoenolpyruvate, and pyruvate. Acetyl-CoA, another important precursor metabolite, is produced by oxidative decarboxylation of pyruvate. When the enzyme genes of this pathway are examined in completely sequenced genomes, the reaction steps of three-carbon compounds from glycerone-P to pyruvate form a conserved core module, which is found in almost all organisms and which sometimes contains operon structures in bacterial genomes. Gluconeogenesis is a synthesis pathway of glucose from noncarbohydrate precursors. It is essentially a reversal of glycolysis with minor variations of alternative paths.

Glycolysis (Embden-Meyerhof pathway), glucose => pyruvate (module M00001, complete in this genome):
(1) alpha-D-Glucose => alpha-D-Glucose 6-phosphate. ATP + alpha-D-Glucose <=> ADP + alpha-D-Glucose 6-phosphate (R01786, EC 2.7.1.2). Catalysed by glucokinase: K5X82_11460.
(2) alpha-D-Glucose 6-phosphate <=> D-Fructose 6-phosphate (R13199, EC 5.3.1.9). Catalysed by glucose-6-phosphate isomerase: K5X82_15260.
(3) D-Fructose 6-phosphate => D-Fructose 1,6-bisphosphate. ATP + D-Fructose 6-phosphate <=> ADP + D-Fructose 1,6-bisphosphate (R00756, EC 2.7.1.11). Catalysed by 6-phosphofructokinase 1: pfkA (K5X82_07125).
(4) D-Fructose 1,6-bisphosphate <=> Glycerone phosphate + D-Glyceraldehyde 3-phosphate (R01068, EC 4.1.2.13). Catalysed by fructose-bisphosphate aldolase, class II: fbaA (K5X82_17555).
(5) Glycerone phosphate <=> D-Glyceraldehyde 3-phosphate. D-Glyceraldehyde 3-phosphate <=> Glycerone phosphate (R01015, EC 5.3.1.1). Catalysed by triosephosphate isomerase (TIM): tpiA (K5X82_16570).
(6) D-Glyceraldehyde 3-phosphate <=> 3-Phospho-D-glyceroyl phosphate. D-Glyceraldehyde 3-phosphate + Orthophosphate + NAD+ <=> 3-Phospho-D-glyceroyl phosphate + NADH + H+ (R01061, EC 1.2.1.12). Catalysed by glyceraldehyde 3-phosphate dehydrogenase (phosphorylating): gap (K5X82_17740).
(7) 3-Phospho-D-glyceroyl phosphate <=> 3-Phospho-D-glycerate. Reaction R01512.
(8) 3-Phospho-D-glycerate <=> 2-Phospho-D-glycerate. 2-Phospho-D-glycerate <=> 3-Phospho-D-glycerate (R01518, EC 5.4.2.12). Catalysed by 2,3-bisphosphoglycerate-independent phosphoglycerate mutase: gpmI (K5X82_14235).
(9) 2-Phospho-D-glycerate <=> Phosphoenolpyruvate. 2-Phospho-D-glycerate <=> Phosphoenolpyruvate + H2O (R00658, EC 4.2.1.11). Catalysed by enolase 1/2/3: eno (K5X82_00100), eno (K5X82_01485).
(10) Phosphoenolpyruvate => Pyruvate. ATP + Pyruvate <=> ADP + Phosphoenolpyruvate (R00200, EC 2.7.1.40). Catalysed by pyruvate kinase: pyk (K5X82_04345), pyk (K5X82_04875).

Further reactions:
  Oxaloacetate => Phosphoenolpyruvate. ATP + Oxaloacetate <=> ADP + Phosphoenolpyruvate + CO2 (R00341, EC 4.1.1.49). Catalysed by phosphoenolpyruvate carboxykinase (ATP): pckA (K5X82_18860).
  Pyruvate <=> Acetyl-CoA. 2 Reduced ferredoxin + Acetyl-CoA + CO2 + 2 H+ <=> 2 Oxidized ferredoxin + Pyruvate + CoA (R01196, EC 1.2.7.1). Catalysed by pyruvate-ferredoxin/flavodoxin oxidoreductase: nifJ (K5X82_16275).
  alpha-D-Glucose <=> beta-D-Glucose (R01602, EC 5.1.3.3). Catalysed by aldose 1-epimerase: K5X82_15835.
  beta-D-Glucose => beta-D-Glucose 6-phosphate. ATP + beta-D-Glucose <=> ADP + beta-D-Glucose 6-phosphate (R01600, EC 2.7.1.2). Catalysed by glucokinase: K5X82_11460.
  alpha-D-Glucose 6-phosphate <=> beta-D-Glucose 6-phosphate (R02739, EC 5.3.1.9). Catalysed by glucose-6-phosphate isomerase: K5X82_15260.
  alpha-D-Glucose 6-phosphate <=> beta-D-Fructose 6-phosphate (R02740, EC 5.3.1.9). Catalysed by glucose-6-phosphate isomerase: K5X82_15260.
  Pyruvate <=> Phosphoenolpyruvate. ATP + Pyruvate + Orthophosphate <=> AMP + Phosphoenolpyruvate + Diphosphate (R00206, EC 2.7.9.1). Catalysed by pyruvate, orthophosphate dikinase: ppdK (K5X82_07845).
  D-Glucose 1-phosphate => alpha-D-Glucose. D-Glucose 1-phosphate + H2O <=> alpha-D-Glucose + Orthophosphate (R00947, EC 3.1.3.10). Catalysed by glucose-1-phosphatase: K5X82_11505.

Modules complete in this genome:
  Glycolysis, core module involving three-carbon compounds (M00002)
  Glycolysis (Embden-Meyerhof pathway), glucose => pyruvate (M00001)
  Pyruvate oxidation, pyruvate => acetyl-CoA (M00307)
